Glycerophospholipid metabolism in Pelistega suis

Class: Membrane lipid metabolism. Proteins placed by automatic annotation (unreviewed entries).

Member: glycerol-3-phosphate dehydrogenase [NAD(P)(+)] (EC 1.1.1.94); glycerol-3-phosphate dehydrogenase (NAD(+)) (EC 1.1.1.8). Genes: gpsA (HKX39_00610, A0A849P508)
  sn-glycerol 3-phosphate + NAD(+) = dihydroxyacetone phosphate + NADH + H(+) [RHEA:11092]
  sn-glycerol 3-phosphate + NADP(+) = dihydroxyacetone phosphate + NADPH + H(+) [RHEA:11096]
